# Homologous recombination - Nocardia mangyaensis
KEGG pathway nsl03440
Organism: Nocardia mangyaensis (Prokaryotes > Bacteria > Actinomycetota > Nocardia)
Derived from the reference map by orthology, which does not show that the pathway is active here.
Class: Genetic Information Processing > Replication and repair

[Genes]
* BOX37_27885: single-stranded DNA-binding protein [K03111]
* BOX37_31970: single-stranded DNA-binding protein [K03111]
* BOX37_07135: DNA repair protein RecO [K03584]
* BOX37_01315: recombination protein RecR [K06187]
* BOX37_20850: recombinase RecA [K03553]
* BOX37_09680: DNA polymerase I [K02335; EC 2.7.7.7]
* BOX37_19635: Holliday junction DNA helicase RuvA [K03550]
* BOX37_19630: Holliday junction DNA helicase RuvB [K03551; EC 5.6.2.4]
* BOX37_19640: crossover junction endodeoxyribonuclease RuvC [K01159; EC 3.1.21.10]
* BOX37_21820: ATP-dependent DNA helicase RecG [K03655; EC 5.6.2.4]
* BOX37_11135: AAA family ATPase [K03582; EC 3.1.11.5]
* BOX37_11130: exodeoxyribonuclease V subunit gamma [K03583; EC 3.1.11.5]
* BOX37_11140: exodeoxyribonuclease V subunit alpha [K03581; EC 3.1.11.5]
* BOX37_09265: DNA polymerase III subunit alpha [K02337; EC 2.7.7.7]
* BOX37_00005: DNA polymerase III subunit beta [K02338; EC 2.7.7.7]
* BOX37_01260: DNA polymerase III subunit gamma/tau [K02343; EC 2.7.7.7]
* BOX37_06860: DNA polymerase III subunit delta [K02340; EC 2.7.7.7]
* BOX37_01655: DNA polymerase III subunit delta' [K02341; EC 2.7.7.7]
* BOX37_08890: hypothetical protein [K02342; EC 2.7.7.7]
* BOX37_19160: primosome assembly protein PriA [K04066; EC 5.6.2.4]
